Methane metabolism in Bacteroides dorei CL02T00C15
Subsystem of AGORA2 Bacteroides dorei CL02T00C15, a genome-scale metabolic model of Bacteroides dorei CL02T00C15, version 2.01. It holds 3 reactions and 4 genes.

1. 6-phospho-3-hexuloisomerase, EC 5.3.1.27
   D-arabino-6-Phospho-hex-3-ulose ⇌ D-Fructose 6-phosphate  (cytosol)
   Genes: xylA or HMPREF1063_RS16645

2. alpha,beta-Dihydroxyethyl-TPP:formaldehyde glycolaldehydetransferase
   alpha,beta-Dihydroxyethyl-ThDP + formaldehyde ⇌ glycerone + H+ + Thiamine diphosphate  (cytosol)
   Genes: WP_007849683.1 or dxs

3. D-Xylulose-5-phosphate:formaldehyde glycolaldehydetransferase
   formaldehyde + D-xylulose 5-phosphate(2-) ⇌ glycerone + Glyceraldehyde 3-phosphate  (cytosol)
   Genes: dxs or WP_007849683.1

Genes: xylA, HMPREF1063_RS16645, WP_007849683.1, dxs